AGORA2 Lachnospira pectinoschiza ERR1022401: Alanine and aspartate metabolism
Organism: Lachnospira pectinoschiza ERR1022401
5 reactions and 6 genes.
Reactions are grouped by the subsystem they have in other AGORA2 strains.

reaction | equation | compartment | EC | gene rule | PMID
Alanine Racemase | L-alanine <-> D-alanine | cytoplasm | 5.1.1.1 | ERR1022401.contigs.RAST.CDS.1634 | -
D-alanine--D-alanine ligase (EC 6.3.2.4) | 2 D-alanine + ATP -> ADP + D-Alanyl-D-alanine + H+ + phosphate | cytoplasm | 6.3.2.4 | - | -
Argininosuccinate Synthase | L-aspartate + ATP + L-citrulline -> AMP + N(omega)-(L-Arginino)succinate + H+ + Diphosphate | cytoplasm | 6.3.4.5 | ERR1022401.contigs.RAST.CDS.2065 | -
Argininosuccinate Lyase | N(omega)-(L-Arginino)succinate <-> L-arginine + Fumarate | cytoplasm | 4.3.2.1 | ERR1022401.contigs.RAST.CDS.280 | -
Aspartate Transaminase | 2-Oxoglutarate + L-aspartate <-> L-glutamate + Oxaloacetate | cytoplasm | 2.6.1.1 | ERR1022401.contigs.RAST.CDS.2092 or ERR1022401.contigs.RAST.CDS.517 or ERR1022401.contigs.RAST.CDS.2460 | -

Genes: ERR1022401.contigs.RAST.CDS.1634, ERR1022401.contigs.RAST.CDS.280, ERR1022401.contigs.RAST.CDS.2065, ERR1022401.contigs.RAST.CDS.2092, ERR1022401.contigs.RAST.CDS.517, ERR1022401.contigs.RAST.CDS.2460